Glycerophospholipid metabolism in Luteibacter pinisoli

Class: Membrane lipid metabolism. Proteins placed by automatic annotation (unreviewed entries).

Member: glycerol-3-phosphate dehydrogenase [NAD(P)(+)] (EC 1.1.1.94); glycerol-3-phosphate dehydrogenase (NAD(+)) (EC 1.1.1.8). Genes: gpsA (FIV34_01910, A0A4Y5YYV5)
  sn-glycerol 3-phosphate + NAD(+) = dihydroxyacetone phosphate + NADH + H(+) [RHEA:11092]
  sn-glycerol 3-phosphate + NADP(+) = dihydroxyacetone phosphate + NADPH + H(+) [RHEA:11096]
